2490857.3 (emmamglass/ProbioticsAndWomensHealth): Phenylalanine metabolism
Organism: Lautropia dentalis
12 reactions and 15 genes.
The model file names no subsystems; reactions are grouped by the subsystem or pathway that their identifiers have in BiGG, VMH, KEGG or MetaCyc, so a group may be only a fragment of its pathway.
Identifiers like vei:Veis_0353 are KEGG genes, often of other species, which seem to stand in for this genome's matching genes.

1. 2-phenylacetamide amidohydrolase (rxn32389_c), EC 3.5.1.4
   2-Phenylacetamide + H2O + H+ <-> NH3 + PACT  (cytosol)
   Genes: vei:Veis_0353 or lagg:B0E33_10030

2. Phenylacetate-Coa Ligase (rxn30045_c), EC 6.2.1.30
   ATP + CoA + PACT -> PPi + AMP + 2 H+ + Phenylacetyl-CoA  (cytosol)
   Genes: dov:DSCO28_35770 or dba:Dbac_1405

3. phenylacetyl-CoA:quinone oxidoreductase (rxn04999_c), EC 1.17.5.1
   2 Chinone + Phenylacetyl-CoA + H2O <-> Phenylglyoxylyl-CoA + 2 Quinol  (cytosol)
   Genes: aza:AZKH_2905

4. phenylglyoxylyl-CoA hydrolase (rxn05047_c), EC 3.1.2.25
   H2O + Phenylglyoxylyl-CoA -> Benzoylformate + CoA + H+  (cytosol)
   Genes: aza:AZKH_2905

5. 2,3-Dehydroadipyl-Coa Hydratase (rxn37816_c), EC 4.2.1.17
   (3S)-3-Hydroxyadipyl-CoA <-> 5-Carboxy-2-pentenoyl-CoA + H2O  (cytosol)
   Genes: age:AA314_00301 or dex:HWD60_13890

6. N-Benzoylglycine amidohydrolase (rxn01037_c), EC 3.5.1.32
   Hippurate + H2O <-> Glycine + Benzoate  (cytosol)
   Genes: buf:D8682_18605

7. 3-Hydroxyadipyl-Coa Dehydrogenase (rxn37809_c), EC 1.1.1.157, 1.1.1.35
   NAD + (3S)-3-Hydroxyadipyl-CoA <-> 3-Oxoadipyl-CoA + NADH + H+  (cytosol)
   Genes: pkd:F8A10_20300

8. 2-hydroxy-6-ketononotrienedioate hydrolase (rxn04604_c), EC 3.7.1.-, 3.7.1.14
   2-Hydroxy-6-ketononatrienedioate + H2O -> H+ + Fumarate + Oxopent-4-enoate  (cytosol)
   Genes: bww:bwei_1512

9. 2-oxopent-4-enoate hydratase (rxn01893_c), EC 4.2.1.80
   Oxopent-4-enoate + H2O <-> 4-Hydroxy-2-oxovalerate  (cytosol)
   Genes: lmir:NCTC12852_00489

10. 2-Hydroxy-6-Oxonona-2,4-Diene-1,9-Dioate Succinylhydrolase (rxn01895_c), EC 3.7.1.-, 3.7.1.14
   2-Hydroxy-6-oxonona-2,4-diene-1,9-dioate + H2O -> Succinate + H+ + Oxopent-4-enoate  (cytosol)
   Genes: bww:bwei_1512

11. Phenylalanine Transaminase (rxn38254_c), EC 2.6.1.1, 2.6.1.5, 2.6.1.57
   Phenylpyruvate + L-Glutamate <-> L-Phenylalanine + 2-Oxoglutarate  (cytosol)
   Genes: lmir:NCTC12852_01220 or lmir:NCTC12852_01766 or lmir:NCTC12852_01771

12. D-Phenylalanine:2-oxoglutarate aminotransferase (rxn01156_c), EC 2.6.1.21
   D-Phenylalanine + 2-Oxoglutarate <-> Phenylpyruvate + D-Glutamate  (cytosol)
   Genes: lmir:NCTC12852_00632